Organism: Marivita geojedonensis. Proteins placed by automatic annotation (unreviewed entries).

Other members. Genes: MGEO_15685 (A0A1X4NHX2)

Pathway: L-phenylalanine degradation (amino-acid degradation) in Marivita geojedonensis.
